Protein translocation > nucleus > nucleocytoplasmic transport > nuclear pore complex (NPC) > linker subcomplex
Setaria italica, MapMan bin assignment (PLAZA 5.0)

Identifier: 23.5.1.1.3
Parent bin: Protein translocation > nucleus > nucleocytoplasmic transport > nuclear pore complex (NPC)
Child terms with annotated genes: Protein translocation > nucleus > nucleocytoplasmic transport > nuclear pore complex (NPC) > linker subcomplex > scaffold nucleoporin (NUP93) (1); Protein translocation > nucleus > nucleocytoplasmic transport > nuclear pore complex (NPC) > linker subcomplex > scaffold nucleoporin (NUP88) (1)

Protein translocation > nucleus > nucleocytoplasmic transport > nuclear pore complex (NPC) > linker subcomplex > scaffold nucleoporin (NUP93) (1):
- Seita.9G404900

Protein translocation > nucleus > nucleocytoplasmic transport > nuclear pore complex (NPC) > linker subcomplex > scaffold nucleoporin (NUP88) (1):
Seita.7G231000
